Bag3
Organism: Mus musculus (translated from human by orthology)
Identifier: Q9JLV1
Protein name: BAG family molecular chaperone regulator 3

Regulation collected from pathway and interaction resources:
- Hspb8 (Heat shock protein beta-8) acts on Bag3 [HINT, HPRD, HuRI, IntAct, Lit-BM-17, PhosphoPoint, SPIKE; PMID 26496610, 32707033, 33961781, 11591653, 16189514, 21516116, 25036637, 32296183]
- Prkcd (Protein kinase C delta type) activates Bag3 [PhosphoSite, SIGNOR, Sparser, iPTMnet; PMID 23108398, 25925243, 28680391]
- Mtor (Serine/threonine-protein kinase mTOR) acts on Bag3 [HPRD, PhosphoSite, iPTMnet, phosphoELM; PMID 27659916, 34685619]
- Sqstm1 (Sequestosome-1) acts on Bag3 [HINT, InnateDB, REACH; PMID 19229298, 19931284]
- Cdk5 (Cyclin-dependent kinase 5) inhibits Bag3 [SIGNOR; PMID 31955914]
- Fbxo22 (F-box only protein 22) inhibits Bag3 [SIGNOR; PMID 34215846]
- Mapk3 (Mitogen-activated protein kinase 3) inhibits Bag3 [PhosphoSite, SIGNOR; PMID 34215846]
- Hsf1 (Heat shock factor protein 1) represses transcription of Bag3 [DoRothEA-A, ExTRI, HTRI, HTRIdb, TRRUST, DoRothEA confidence A; PMID 19006120, 20692357, 23983126]
- Ar (Androgen receptor) regulates transcription of Bag3 [HTRIdb; PMID 20610535]
- Ctnnb1 (Catenin beta-1) represses transcription of Bag3 [TFactS; PMID 16959035]
- Dnmt1 (DNA (cytosine-5)-methyltransferase 1) induces transcription of Bag3 [SIGNOR; PMID 18413740]
- Dnmt3b (DNA (cytosine-5)-methyltransferase 3B) induces transcription of Bag3 [SIGNOR; PMID 18413740]
- E2f4 (Transcription factor E2F4) regulates transcription of Bag3 [HTRIdb; PMID 17531812]
- Gtf3a (Transcription factor IIIA) induces transcription of Bag3 [TRRUST, DoRothEA confidence D; PMID 19282432]
- Phosphorylation at Ser187 by Prkcd [PhosphoSite, SIGNOR, Sparser; PMID 23108398, 25925243, 28680391]
- Phosphorylation at Ser193 by Prkcd [SIGNOR; PMID 23108398]
- Phosphorylation at Ser285 by Cdk1 [KEA, PhosphoSite; PMID 17570479]
- Phosphorylation at Ser289 by Mapk3 [PhosphoSite]; Cdk1 [PhosphoSite]; Mtor [HPRD, PhosphoSite, phosphoELM]
- Phosphorylation at Thr291 by Mapk3 [PhosphoSite]; Cdk1 [PhosphoSite, REACH, Sparser]; Mtor [HPRD, PhosphoSite, phosphoELM]
- Phosphorylation at Ser297 by Cdk5 [SIGNOR; PMID 31955914]; Cdk1 [PhosphoSite]
- Phosphorylation at Ser382 by Mapk3 [PhosphoSite, SIGNOR; PMID 34215846]
- Binding partners, no direction known: Arrdc3 [HuRI, IntAct; PMID 25416956, 32296183]; Cryaa [HINT, IntAct; PMID 33961781, 32814053]; Dazap2 [HPRD, HuRI, IntAct, SPIKE; PMID 16189514, 25416956, 32296183, 16713569]; Dvl2 [HPRD, SPIKE; PMID 16189514, 16713569]; Entrep1 [HINT, HPRD, SPIKE; PMID 34927784, 16189514]; Eya2 [HuRI, IntAct; PMID 32296183]; Hspa1a [BioGRID, HINT, HPRD, HuRI, SPIKE; PMID 11527400, 10980614, 19229298, 9873016, 16713569]; Hspa1b [BioGRID, HINT, HPRD, HuRI, SPIKE; PMID 11527400, 10980614, 19229298, 9873016, 16713569]; Hspa4 [BioGRID, HINT, InnateDB; PMID 28859986, 12750378, 19931284, 21233200]; Hspb2 [HINT, HuRI, IntAct; PMID 33961781, 32296183]; Litaf [HuRI, IntAct; PMID 25416956, 31515488, 32296183]; Maged1 [HuRI, IntAct; PMID 25416956, 32296183]; Mlf2 [HINT, IntAct; PMID 26496610, 25036637]; Pdlim7 [HINT, HuRI, IntAct; PMID 33961781, 32296183]; Plcg1 [HINT, HPRD; PMID 10980614, 21233200]; Sf3b4 [HuRI, IntAct; PMID 25416956, 32296183]; Stub1 [HINT, IntAct, Lit-BM-17; PMID 26496610, 25036637]; Wbp2 [HuRI, IntAct; PMID 32296183]; Wnk1 [SPIKE; PMID 20936779]